A KEGG organism pathway
Organism: Gordonia otitidis (Prokaryotes > Bacteria > Actinomycetota > Gordonia)
Genes are placed on KEGG's reference pathway by orthology. The organism may not use every step.

## Reaction sequence 1
Step 1: D-Glucose 1-phosphate => dTDP-glucose. dTTP + D-Glucose 1-phosphate <=> Diphosphate + dTDP-glucose (R02328, EC 2.7.7.24). Catalysed by glucose-1-phosphate thymidylyltransferase: rfbA (LK459_06420).
Step 2: dTDP-glucose => dTDP-4-oxo-6-deoxy-D-glucose. dTDP-glucose <=> dTDP-4-oxo-6-deoxy-D-glucose + H2O (R06513, EC 4.2.1.46). Catalysed by dTDP-glucose 4,6-dehydratase: rfbB (LK459_06425).
Step 3: dTDP-4-oxo-6-deoxy-D-glucose <=> dTDP-4-dehydro-beta-L-rhamnose (R06514, EC 5.1.3.13). Catalysed by dTDP-4-dehydrorhamnose 3,5-epimerase: LK459_06415.
Step 4: dTDP-4-dehydro-beta-L-rhamnose => dTDP-L-rhamnose. dTDP-L-rhamnose + NADP+ <=> dTDP-4-dehydro-beta-L-rhamnose + NADPH + H+ (R02777, EC 1.1.1.133). Catalysed by dTDP-4-dehydrorhamnose reductase: rfbD (LK459_01450).

## Further reactions
  D-Glucose 1-phosphate <=> D-Glucose 6-phosphate (R08639, EC 5.4.2.2). Catalysed by phosphoglucomutase: pgm (LK459_17155).
  D-Glucose 6-phosphate <=> 1D-myo-Inositol 3-phosphate (R07324, EC 5.5.1.4). Catalysed by myo-inositol-1-phosphate synthase: LK459_09730.
  1D-myo-Inositol 3-phosphate => myo-Inositol. 1D-myo-Inositol 3-phosphate + H2O <=> myo-Inositol + Orthophosphate (R01187, EC 3.1.3.25). Catalysed by myo-inositol-1(or 4)-monophosphatase: LK459_19720, LK459_22660.
  D-Glucose => D-Glucose 6-phosphate. ATP + D-Glucose <=> ADP + D-Glucose 6-phosphate (R00299, EC 2.7.1.2). Catalysed by glucokinase: LK459_19310.

## Compounds on the reference map, across all species
D-Glucose; D-Glucose 6-phosphate; D-Glucose 1-phosphate; myo-Inositol; Streptomycin; dTDP-4-dehydro-beta-L-rhamnose; 2,4,6/3,5-Pentahydroxycyclohexanone; dTDP-glucose; Streptidine 6-phosphate; Streptomycin 6-phosphate; 1-Amino-1-deoxy-scyllo-inositol; Dihydrostreptomycin 6-phosphate; 1-Amino-1-deoxy-scyllo-inositol 4-phosphate; 1-Guanidino-1-deoxy-scyllo-inositol 4-phosphate; 1D-1-Guanidino-3-amino-1,3-dideoxy-scyllo-inositol; dTDP-L-rhamnose; dTDP-L-dihydrostreptose; 1D-myo-Inositol 3-phosphate; 1-Guanidino-1-deoxy-scyllo-inositol; 1D-1-Guanidino-1-deoxy-3-dehydro-scyllo-inositol; O-(1->4)-alpha-L-Dihydrostreptosyl-streptidine 6-phosphate; NDP-N-methyl-L-glucosamine; N1-Amidinostreptamine 6-phosphate; dTDP-4-oxo-6-deoxy-D-glucose

The pathway described above: Streptomycin biosynthesis - Gordonia otitidis
KEGG pathway goi00521
Class: Metabolism > Biosynthesis of other secondary metabolites

Streptomycin is an aminocyclitol-aminoglycoside antibiotic produced by Streptomyces griseus. Streptomycin consists of aminocyclitol (streptidine), 6-deoxyhexose (streptose), and N-methyl-L-glucosamine moieties, which are formed by independent biosynthetic pathways. All of the moieties are derived from D-glucose. The streptidine moiety is synthesized via myo-inositol, which is then oxidized at C-1 and transaminated to give scyllo-inosamine. After phosphorylation, the compound is transamidinated by arginine. The same procedure is repeated at the C-3 position. The streptose moiety is made from D-glucose via a dTDP-glucose pathway. The exact biosynthetic route for the N-methyl-L-glucosamine moiety is unknown, though the biosynthetic gene cluster have been proposed.

## Modules complete in this genome
  dTDP-L-Rha biosynthesis, Glc-1P => dTDP-L-Rha (M00793)

## Drugs
  Streptomycin (INN)

## Related pathways
  Polyketide sugar unit biosynthesis
